Organism: Enterobacillus tribolii. Proteins placed by automatic annotation (unreviewed entries).

Sub-pathway: adenosylcobalamin from cob(II)yrinate a,c-diamide
Step 2 of 7: corrinoid adenosyltransferase (EC 2.5.1.17). Genes: C8D90_101695 (A0A370R496)
  2 cob(II)alamin + reduced [electron-transfer flavoprotein] + 2 ATP = 2 adenosylcob(III)alamin + 2 triphosphate + oxidized [electron-transfer flavoprotein] + 3 H(+) [RHEA:28671]
  2 cob(II)yrinate a,c diamide + reduced [electron-transfer flavoprotein] + 2 ATP = 2 adenosylcob(III)yrinate a,c-diamide + 2 triphosphate + oxidized [electron-transfer flavoprotein] + 3 H(+) [RHEA:11528]

Sub-pathway: precorrin-2 from uroporphyrinogen III
Step 1 of 1: uroporphyrinogen-III C-methyltransferase (EC 2.1.1.107); precorrin-2 dehydrogenase (EC 1.3.1.76); sirohydrochlorin ferrochelatase (EC 4.99.1.4). Genes: cysG (C8D90_10334, A0A370QTS5)
  uroporphyrinogen III + 2 S-adenosyl-L-methionine = precorrin-2 + 2 S-adenosyl-L-homocysteine + H(+) [RHEA:32459]
  precorrin-2 + NAD(+) = sirohydrochlorin + NADH + 2 H(+) [RHEA:15613]
  siroheme + 2 H(+) = sirohydrochlorin + Fe(2+) [RHEA:24360]

Pathway: adenosylcobalamin biosynthesis (cofactor biosynthesis) in Enterobacillus tribolii.
